A KEGG organism pathway
Organism: Mumia sp. ZJ1417 (Prokaryotes > Bacteria > Actinomycetota > Mumia)
The steps and any description are KEGG's general ones. This genome's genes are matched to them by orthology.

Reaction sequence 1 (genes listed for only part of it):
1. GTP => Formamidopyrimidine nucleoside triphosphate. GTP + H2O <=> Formamidopyrimidine nucleoside triphosphate (R00428, EC 3.5.4.16). Catalysed by GTP cyclohydrolase IA: folE (H4N58_17705).
2. Formamidopyrimidine nucleoside triphosphate => 2,5-Diaminopyrimidine nucleoside triphosphate. Formamidopyrimidine nucleoside triphosphate + H2O <=> 2,5-Diaminopyrimidine nucleoside triphosphate + Formate (R05046, EC 3.5.4.16). Catalysed by GTP cyclohydrolase IA: folE.
3. 2,5-Diaminopyrimidine nucleoside triphosphate <=> 2,5-Diamino-6-(5'-triphosphoryl-3',4'-trihydroxy-2'-oxopentyl)-amino-4-oxopyrimidine (R05048, EC 3.5.4.16). Catalysed by GTP cyclohydrolase IA: folE.
4. 2,5-Diamino-6-(5'-triphosphoryl-3',4'-trihydroxy-2'-oxopentyl)-amino-4-oxopyrimidine => 7,8-Dihydroneopterin 3'-triphosphate. 7,8-Dihydroneopterin 3'-triphosphate + H2O <=> 2,5-Diamino-6-(5'-triphosphoryl-3',4'-trihydroxy-2'-oxopentyl)-amino-4-oxopyrimidine (R04639, EC 3.5.4.16). Catalysed by GTP cyclohydrolase IA: folE.
5. 7,8-Dihydroneopterin 3'-triphosphate => Dihydroneopterin phosphate. Reaction R04638. No gene is listed for this step.
6. Dihydroneopterin phosphate => 7,8-Dihydroneopterin. Reaction R04621. No gene is listed for this step.
* Alternative to steps 5-6: 7,8-Dihydroneopterin 3'-triphosphate => 7,8-Dihydroneopterin. 7,8-Dihydroneopterin 3'-triphosphate + 3 H2O <=> 7,8-Dihydroneopterin + 3 Orthophosphate (R04620, EC 3.1.3.1). Catalysed by alkaline phosphatase D: H4N58_17220.
7. 7,8-Dihydroneopterin => 6-(Hydroxymethyl)-7,8-dihydropterin. 7,8-Dihydroneopterin <=> Glycolaldehyde + 6-(Hydroxymethyl)-7,8-dihydropterin (R03504, EC 4.1.2.25). Catalysed by 7,8-dihydroneopterin aldolase/epimerase/oxygenase: folB (H4N58_17690).
8. 6-(Hydroxymethyl)-7,8-dihydropterin => 6-Hydroxymethyl-7,8-dihydropterin diphosphate. ATP + 6-(Hydroxymethyl)-7,8-dihydropterin <=> AMP + 6-Hydroxymethyl-7,8-dihydropterin diphosphate (R03503, EC 2.7.6.3). Catalysed by 2-amino-4-hydroxy-6-hydroxymethyldihydropteridine diphosphokinase: folK (H4N58_17685).
9. From the product of step 7: 6-(Hydroxymethyl)-7,8-dihydropterin => Dihydropteroate. 6-(Hydroxymethyl)-7,8-dihydropterin + 4-Aminobenzoate <=> Dihydropteroate + H2O (R03066, EC 2.5.1.15). Catalysed by dihydropteroate synthase: folP (H4N58_17700).
10. From the product of step 8: 6-Hydroxymethyl-7,8-dihydropterin diphosphate => Dihydropteroate. 6-Hydroxymethyl-7,8-dihydropterin diphosphate + 4-Aminobenzoate <=> Diphosphate + Dihydropteroate (R03067, EC 2.5.1.15). Catalysed by dihydropteroate synthase: folP.
11. Dihydropteroate => Dihydrofolate. ATP + Dihydropteroate + L-Glutamate <=> ADP + Orthophosphate + Dihydrofolate (R02237, EC 6.3.2.12, 6.3.2.17). Catalysed by dihydrofolate synthase / folylpolyglutamate synthase: H4N58_06265.
12. Dihydrofolate <=> Tetrahydrofolate. Tetrahydrofolate + NAD+ <=> Dihydrofolate + NADH + H+ (R00936, EC 1.5.1.3). Catalysed by dihydrofolate reductase: H4N58_12245. Alternatively: Tetrahydrofolate + NADP+ <=> Dihydrofolate + NADPH + H+ (R00939, EC 1.5.1.3). Catalysed by dihydrofolate reductase: H4N58_12245.

Reaction sequence 2 (genes listed for only part of it):
1. GTP => (8S)-3',8-Cyclo-7,8-dihydroguanosine 5'-triphosphate. GTP + S-Adenosyl-L-methionine + Reduced acceptor <=> (8S)-3',8-Cyclo-7,8-dihydroguanosine 5'-triphosphate + 5'-Deoxyadenosine + L-Methionine + Acceptor (R09394, EC 4.1.99.22). Catalysed by GTP 3',8-cyclase: moaA (H4N58_10725).
2. (8S)-3',8-Cyclo-7,8-dihydroguanosine 5'-triphosphate => Precursor Z. (8S)-3',8-Cyclo-7,8-dihydroguanosine 5'-triphosphate + H2O <=> Precursor Z + Diphosphate (R11372, EC 4.6.1.17). Catalysed by cyclic pyranopterin monophosphate synthase: moaC (H4N58_03930).
3. Precursor Z => Molybdopterin. Precursor Z + 2 Thiocarboxy-[sulfur-carrier protein] <=> Molybdopterin + 2 Sulfur-carrier protein (R09395, EC 2.8.1.12). Catalysed by molybdopterin synthase catalytic subunit: H4N58_05310.
4. Molybdopterin => Adenylated molybdopterin. Reaction R09726. No gene is listed for this step.
5. Adenylated molybdopterin => Molybdoenzyme molybdenum cofactor. Adenylated molybdopterin + Molybdate <=> Molybdoenzyme molybdenum cofactor + AMP + H2O (R09735, EC 2.10.1.1). Catalysed by molybdopterin molybdotransferase: H4N58_03925.

Further reactions:
* GTP => 2,5-Diamino-6-(5-phospho-D-ribosylamino)pyrimidin-4(3H)-one. GTP + 4 H2O <=> Formate + 2,5-Diamino-6-(5-phospho-D-ribosylamino)pyrimidin-4(3H)-one + 2 Orthophosphate (R00425, EC 3.5.4.25). Catalysed by GTP cyclohydrolase II: H4N58_08665; 3,4-dihydroxy 2-butanone 4-phosphate synthase / GTP cyclohydrolase II: H4N58_09195.
* 7,8-Dihydroneopterin => 7,8-Dihydroxanthopterin. 7,8-Dihydroneopterin + Oxygen <=> 7,8-Dihydroxanthopterin + Formate + Glycolaldehyde (R11037, EC 1.13.11.81). Catalysed by 7,8-dihydroneopterin aldolase/epimerase/oxygenase: folB.
* 7,8-Dihydroneopterin <=> 7,8-Dihydromonapterin (R11073, EC 5.1.99.8). Catalysed by 7,8-dihydroneopterin aldolase/epimerase/oxygenase: folB.
* Dihydrofolate <=> Folate. Dihydrofolate + NAD+ <=> Folate + NADH + H+ (R02235, EC 1.5.1.3). Catalysed by dihydrofolate reductase: H4N58_12245.
* Folate => Tetrahydrofolate. Tetrahydrofolate + 2 NAD+ <=> Folate + 2 NADH + 2 H+ (R00937, EC 1.5.1.3). Catalysed by dihydrofolate reductase: H4N58_12245.
* Tetrahydrofolate <=> THF-L-glutamate. ATP + Tetrahydrofolate + L-Glutamate <=> ADP + Orthophosphate + THF-L-glutamate (R00942, EC 6.3.2.17). Catalysed by dihydrofolate synthase / folylpolyglutamate synthase: H4N58_06265.
* Folate => Tetrahydrofolate. Tetrahydrofolate + 2 NADP+ <=> Folate + 2 NADPH + 2 H+ (R00940, EC 1.5.1.3). Catalysed by dihydrofolate reductase: H4N58_12245.
* Dihydrofolate <=> Folate. Dihydrofolate + NADP+ <=> Folate + NADPH + H+ (R02236, EC 1.5.1.3). Catalysed by dihydrofolate reductase: H4N58_12245.
* 4a-Hydroxytetrahydrobiopterin => Dihydrobiopterin. 4a-Hydroxytetrahydrobiopterin <=> Dihydrobiopterin + H2O (R04734, EC 4.2.1.96). Catalysed by 4a-hydroxytetrahydrobiopterin dehydratase: H4N58_04780, H4N58_19970.
* 7,8-Dihydrobiopterin => Tetrahydrobiopterin. Tetrahydrobiopterin + NADP+ <=> 7,8-Dihydrobiopterin + NADPH + H+ (R11765, EC 1.5.1.3). Catalysed by dihydrofolate reductase: H4N58_12245.
* Chorismate => 4-Amino-4-deoxychorismate. Chorismate + L-Glutamine <=> 4-Amino-4-deoxychorismate + L-Glutamate (R01716, EC 2.6.1.85). Catalysed by para-aminobenzoate synthetase / 4-amino-4-deoxychorismate lyase: H4N58_01335.
* 4-Amino-4-deoxychorismate => 4-Aminobenzoate. 4-Amino-4-deoxychorismate <=> 4-Aminobenzoate + Pyruvate (R05553, EC 4.1.3.38). Catalysed by para-aminobenzoate synthetase / 4-amino-4-deoxychorismate lyase: H4N58_01335.
* THF-polyglutamate <=> THF-polyglutamate. ATP + THF-polyglutamate(n) + L-Glutamate <=> ADP + Orthophosphate + THF-polyglutamate(n+1) (R04241, EC 6.3.2.17). Catalysed by dihydrofolate synthase / folylpolyglutamate synthase: H4N58_06265.

This pathway is Folate biosynthesis - Mumia sp. ZJ1417.
KEGG pathway muz00790
Class: Metabolism > Metabolism of cofactors and vitamins

Modules complete in this genome:
* Tetrahydrofolate biosynthesis, GTP => THF (M00126)
